Organism: Rodentibacter ratti. Proteins placed by automatic annotation (unreviewed entries).

Sub-pathway: UMP from uridine
Step 1 of 1: uridine/cytidine kinase (EC 2.7.1.48). Genes: udk (BKG92_08490, A0A1V3KVU7)
  uridine + ATP = UMP + ADP + H(+) [RHEA:16825]
  cytidine + ATP = CMP + ADP + H(+) [RHEA:24674]

Sub-pathway: uracil from uridine (phosphorylase route)
Step 1 of 1: uridine phosphorylase (EC 2.4.2.3); pyrimidine-nucleoside phosphorylase (EC 2.4.2.2). Genes: BKG92_04165 (A0A1V3L104)
  uridine + phosphate = alpha-D-ribose 1-phosphate + uracil [RHEA:24388]

Sub-pathway: UMP from uracil
Step 1 of 1: uracil phosphoribosyltransferase (EC 2.4.2.9). Genes: upp (BKG92_04900, A0A1V3KZ65)
  UMP + diphosphate = 5-phospho-alpha-D-ribose 1-diphosphate + uracil [RHEA:13017]

Pathway: UMP biosynthesis via salvage pathway (pyrimidine metabolism) in Rodentibacter ratti.
